Organism: Erigeron canadensis
Source: MapMan bin assignment (PLAZA 5.0)

Genes assigned to this bin (2):
- ECA247G3818
- ECA232G0787

MapMan bin: Secondary metabolism > terpenoids > methylerythritol phosphate (MEP) pathway > 1-deoxy-d-xylulose 5-phosphate import > D-xylulose kinase
Identifier: 9.1.2.1.1
Parent bin: Secondary metabolism > terpenoids > methylerythritol phosphate (MEP) pathway > 1-deoxy-d-xylulose 5-phosphate import
